A KEGG organism pathway
Organism: Poseidonibacter lekithochrous (Prokaryotes > Bacteria > Campylobacterota > Poseidonibacter)
Derived from the reference map by orthology, which does not show that the pathway is active here.

## Genes
* ALEK_2631: general secretion pathway protein C [K02452]
* ALEK_2630: general secretion pathway protein D [K02453]
* ALEK_2629: type II secretion\/transformation system, E protein [K02454; EC 7.4.2.8]
* ALEK_2737: type II secretion\/transformation system, E protein [K02454; EC 7.4.2.8]
* ALEK_2736: general secretion pathway protein F [K02455]
* ALEK_2638: general secretion pathway protein G [K02456]
* secA (ALEK_2116): preprotein translocase, SecA subunit [K03070; EC 7.4.2.8]
* secD (ALEK_0639): preprotein translocase subunit SecD [K03072]
* secE (ALEK_2925): preprotein translocase subunit SecE [K03073]
* secF (ALEK_0640): preprotein translocase subunit SecF [K03074]
* secG (ALEK_3379): preprotein translocase subunit SecG [K03075]
* secY (ALEK_1091): preprotein translocase subunit SecY [K03076]
* ffh (ALEK_2870): signal recognition particle protein [K03106; EC 3.6.5.4]
* ftsY (ALEK_2433): fused signal recognition particle receptor [K03110]
* ALEK_0318: sec-independent protein translocase protein TatA [K03116]
* tatB (ALEK_2003): sec-independent protein translocase protein TatB [K03117]
* tatC (ALEK_2004): sec-independent protein translocase protein TatC [K03118]
* ALEK_0563: preprotein translocase subunit YajC [K03210]
* yajC (ALEK_0638): preprotein translocase subunit YajC [K03210]
* oxaA (ALEK_2690): YidC/Oxa1 family membrane protein insertase [K03217]
* ALEK_0898: RND family efflux system, outer membrane channel protein, TolC family [K12340]
* ALEK_3110: outer membrane efflux protein, TolC family [K12340]

This pathway is Bacterial secretion system - Poseidonibacter lekithochrous.
KEGG pathway alk03070
Class: Environmental Information Processing > Membrane transport

Gram-negative bacteria secrete a wide range of proteins whose functions include biogenesis of organelles, such as pilli and flagella, nutrient acquisition, virulence, and efflux of drugs and other toxins. Six distinct secretion systems have been shown to mediate protein export through the inner and outer membranes of Gram-negative bacteria. These pathways are highly conserved throughout the Gram-negative bacterial species. In Gram-positive bacteria, secreted proteins are commonly translocated across the single membrane by the Sec pathway or the two-arginine (Tat) pathway.
